Pyruvate metabolism in Ruegeria sp. (strain TM1040)
Subsystem of Path2Models BMID000000140659, a genome-scale metabolic model of Ruegeria sp. (strain TM1040). It holds 44 reactions and 85 genes.
The model assigns no subsystems; reactions are grouped by the KEGG pathway of their KEGG reaction, so a group may be only a fragment of its pathway. Arrows are two-way because the pipeline did not curate directions.

1. Acetyl-CoA:acetyl-CoA C-acetyltransferase (MNXR341_i), EC 2.3.1.16, 2.3.1.9
   CoA + acetoacetyl-CoA(4-) <=> 2 acetyl-CoA(4-)  (intracellular)
   Genes: TM1040_0067 or TM1040_1561 or TM1040_2790 or TM1040_3026 or TM1040_3272 or TM1040_3735
   KEGG R00238

2. acetyl-CoA:enzyme N6-(dihydrolipoyl)lysine S-acetyltransferase (MNXR15075_i), EC 2.3.1.12
   dihydrolipoylprotein + acetyl-CoA(4-) <=> CoA + [Dihydrolipoyllysine-residue acetyltransferase] S-acetyldihydrolipoyllysine  (intracellular)
   Genes: TM1040_1077 or TM1040_1078 or TM1040_1079 or TM1040_1096 or TM1040_2736 or TM1040_2775 or TM1040_3504
   KEGG R02569

3. R03270 (MNXR59470_i), EC 1.2.4.1
   H(+) + [Dihydrolipoyllysine-residue acetyltransferase] S-acetyldihydrolipoyllysine + Thiamine diphosphate <=> 2-Hydroxyethyl-ThPP + Enzyme N6-(lipoyl)lysine  (intracellular)
   Genes: TM1040_1078 or TM1040_1079 or TM1040_2736 or TM1040_1077 or TM1040_1096 or TM1040_2775 or TM1040_3504
   KEGG R03270

4. pyruvate:thiamin diphosphate acetaldehydetransferase (decarboxylating) (MNXR59103_i), EC 1.2.4.1, 2.2.1.6, 4.1.1.1
   H(+) + H(+) + pyruvate + Thiamine diphosphate <=> CO(2) + 2-Hydroxyethyl-ThPP  (intracellular)
   Genes: TM1040_1078 or TM1040_1079 or TM1040_2736 or TM1040_0874 or TM1040_0875 or TM1040_1530 or TM1040_1932 or TM1040_3213 or TM1040_1077 or TM1040_1096 or TM1040_2775 or TM1040_3504 or MetaCyc_GHCT_1096_MONOMER or MetaCyc_GHCT_1097_MONOMER
   KEGG R00014

5. ATP:oxaloacetate carboxy-lyase (transphosphorylating;phosphoenolpyruvate-forming) (MNXR4383_i), EC 4.1.1.49
   CO(2) + ADP + phosphoenolpyruvate <=> ATP + oxaloacetate  (intracellular)
   Genes: TM1040_2442 or MetaCyc_GHCT_2486_MONOMER
   KEGG R00341

6. (S)-malate:NAD+ oxidoreductase (MNXR3464_i), EC 1.1.1.299, 1.1.1.37, 1.1.1.38
   H(+) + NADH(2-) + oxaloacetate <=> NAD(+) + (S)-malate  (intracellular)
   Genes: TM1040_3517 or MetaCyc_GHCT_3584_MONOMER
   KEGG R00342

7. (S)-malate hydro-lyase (fumarate-forming) (MNXR2338_i), EC 4.2.1.2
   H2O + fumarate(2-) <=> (S)-malate  (intracellular)
   Genes: TM1040_1452 or MetaCyc_GHCT_1478_MONOMER
   KEGG R01082

8. (S)-Malate:NADP+ oxidoreductase(oxaloacetate-decarboxylating) (MNXR3471_i), EC 1.1.1.38, 1.1.1.39, 1.1.1.40, 4.1.1.3
   CO(2) + pyruvate + NADPH <=> NADP(+) + (S)-malate  (intracellular)
   Genes: TM1040_1573 or TM1040_2877 or MetaCyc_GHCT_3383_MONOMER or MetaCyc_GHCT_3446_MONOMER or MetaCyc_GHCT_2928_MONOMER
   KEGG R00216

9. acetyl-CoA:glyoxylate C-acetyltransferase (thioester-hydrolysing, carboxymethyl-forming) (MNXR3388_i), EC 2.3.3.9, 4.1.3.2
   H2O + acetyl-CoA(4-) + glyoxylate <=> H(+) + CoA + (S)-malate  (intracellular)
   Genes: TM1040_0711 or MetaCyc_GHCT_722_MONOMER
   KEGG R00472

10. (S)-malate:NAD+ oxidoreductase (decarboxylating) (MNXR3470_i), EC 1.1.1.38, 1.1.1.39, 1.1.1.40, 4.1.1.3
   NAD(+) + (S)-malate <=> NADH(2-) + CO(2) + pyruvate  (intracellular)
   Genes: TM1040_1573 or TM1040_2877 or MetaCyc_GHCT_1601_MONOMER or MetaCyc_GHCT_3383_MONOMER or MetaCyc_GHCT_3446_MONOMER
   KEGG R00214

11. pyruvate:ferredoxin 2-oxidoreductase (CoA-acetylating) (MNXR56605_i), EC 1.2.7.-, 1.2.7.1
   H(+) + CO(2) + reduced ferredoxin + acetyl-CoA(4-) <=> CoA + oxidized ferredoxin + pyruvate  (intracellular)
   Genes: TM1040_1077 or TM1040_1078 or TM1040_1079 or TM1040_1096 or TM1040_2736 or TM1040_2775 or TM1040_3504
   KEGG R01196

12. ATP:pyruvate 2-O-phosphotransferase (MNXR4545_i), EC 2.7.1.40
   pyruvate + ATP <=> H(+) + ADP + phosphoenolpyruvate  (intracellular)
   Genes: TM1040_2516 or TM1040_0957 or MetaCyc_GHCT_2561_MONOMER
   KEGG R00200

13. ATP:pyruvate,phosphate phosphotransferase (MNXR4389_i), EC 2.7.9.1
   pyruvate + ATP + phosphate <=> H(+) + diphosphate(3-) + AMP + phosphoenolpyruvate  (intracellular)
   Genes: TM1040_2309 or MetaCyc_GHCT_2349_MONOMER
   KEGG R00206

14. NTP:pyruvate O2-phosphotransferase (MNXR15015_i), EC 2.7.1.40
   pyruvate + ribonucleoside triphosphate <=> ribonucleoside diphosphate + phosphoenolpyruvate  (intracellular)
   Genes: TM1040_2516
   KEGG R02320

15. phosphate:oxaloacetate carboxy-lyase (adding phosphate;phosphoenolpyruvate-forming) (MNXR4381_i), EC 4.1.1.31
   H(+) + oxaloacetate + phosphate <=> CO(2) + H2O + phosphoenolpyruvate  (intracellular)
   Genes: TM1040_2442
   KEGG R00345

16. GTP:oxaloacetate carboxy-lyase (adding GTP;phosphoenolpyruvate-forming) (MNXR55831_i), EC 4.1.1.32
   H(+) + oxaloacetate + GTP <=> CO(2) + GDP(2-) + phosphoenolpyruvate  (intracellular)
   Genes: TM1040_2442
   KEGG R00431

17. ITP:oxaloacetate carboxy-lyase (adding ITP; phosphoenolpyruvate-forming) (MNXR57656_i), EC 4.1.1.32, 4.1.1.49
   H(+) + CO(2) + phosphoenolpyruvate + IDP <=> ITP(3-) + oxaloacetate  (intracellular)
   Genes: TM1040_2442
   KEGG R00726

18. Pyruvate:carbon-dioxide ligase (ADP-forming) (MNXR4112_i), EC 6.4.1.1
   pyruvate + ATP + bicarbonate <=> H(+) + oxaloacetate + ADP + phosphate  (intracellular)
   Genes: TM1040_2028 or MetaCyc_GHCT_2060_MONOMER
   KEGG R00344

19. (S)-Lactate:oxaloacetate oxidoreductase (MNXR6946_i), EC 1.1.99.7
   pyruvate + (S)-malate <=> (S)-lactate + oxaloacetate  (intracellular)
   Genes: TM1040_0219 or TM1040_2026
   KEGG R01447

20. (S)-Lactate:ferricytochrome-c 2-oxidoreductase (MNXR3190_i), EC 1.1.2.3
   2 H(+) + pyruvate + 2 ferrocytochrome c <=> (S)-lactate + 2 ferricytochrome c  (intracellular)
   Genes: TM1040_0219 or TM1040_2026
   KEGG R00196

21. (R)-Lactate:ferricytochrome-c 2-oxidoreductase (MNXR1397_i), EC 1.1.2.4
   2 H(+) + pyruvate + 2 ferrocytochrome c <=> 2 ferricytochrome c + (R)-lactate  (intracellular)
   Genes: TM1040_0483
   KEGG R00197

22. (R)-S-Lactoylglutathione hydrolase (MNXR2772_i), EC 3.1.2.6
   H(+) + (R)-lactate + glutathione <=> (R)-S-lactoylglutathionate(1-) + H2O  (intracellular)
   Genes: TM1040_2091 or MetaCyc_GHCT_2128_MONOMER
   KEGG R01736

23. (R)-S-Lactoylglutathione methylglyoxal-lyase (isomerizing) (MNXR3231_i), EC 4.4.1.5
   methylglyoxal + glutathione <=> (R)-S-lactoylglutathionate(1-)  (intracellular)
   Genes: TM1040_1730 or TM1040_1863 or TM1040_2289 or TM1040_3164
   KEGG R02530

24. (R)-Lactate:NAD+ oxidoreductase (MNXR3212_i), EC 1.1.1.28
   H(+) + NADH(2-) + pyruvate <=> (R)-lactate + NAD(+)  (intracellular)
   Genes: MetaCyc_GHCT_490_MONOMER
   KEGG R00704

25. (R)-Lactaldehyde:NAD+ 2-oxidoreductase (MNXR3205_i), EC 1.2.1.21, 1.2.1.23
   H2O + NAD(+) + (R)-lactaldehyde <=> 2 H(+) + NADH(2-) + (R)-lactate  (intracellular)
   KEGG R01735

26. Acetaldehyde:NAD+ oxidoreductase (MNXR657_i), EC 1.17.1.4, 1.2.1.18, 1.2.1.19, 1.2.1.21, 1.2.1.22, 1.2.1.24, 1.2.1.28, 1.2.1.3, 1.2.1.31, 1.2.1.32, 1.2.1.36, 1.2.1.39, 1.2.1.41, 1.2.1.46, 1.2.1.47, 1.2.1.48, 1.2.1.5, 1.2.1.69, 1.2.1.8, 1.5.1.12
   H2O + acetaldehyde + NAD(+) <=> 2 H(+) + NADH(2-) + acetate  (intracellular)
   Genes: TM1040_0074 or TM1040_0096 or TM1040_2655 or TM1040_3321 or TM1040_3381 or TM1040_3621 or MetaCyc_GHCT_3385_MONOMER or MetaCyc_GHCT_3441_MONOMER or MetaCyc_GHCT_74_MONOMER or MetaCyc_GHCT_96_MONOMER or MetaCyc_GHCT_447_MONOMER or MetaCyc_GHCT_2700_MONOMER or MetaCyc_GHCT_2828_MONOMER
   KEGG R00710

27. ATP:acetate adenylyltransferase (MNXR56306_i), EC 6.2.1.1
   H(+) + acetate + ATP <=> diphosphate(3-) + acetyl AMP  (intracellular)
   Genes: TM1040_0735 or TM1040_1489
   KEGG R00316

28. acetyl adenylate:CoA acetyltransferase (MNXR56276_i), EC 6.2.1.1
   H(+) + AMP + acetyl-CoA(4-) <=> CoA + acetyl AMP  (intracellular)
   Genes: TM1040_0735 or TM1040_1489
   KEGG R00236

29. Acetaldehyde:NADP+ oxidoreductase (MNXR658_i), EC 1.2.1.3, 1.2.1.4, 1.2.1.5
   H2O + NADP(+) + acetaldehyde <=> 2 H(+) + acetate + NADPH  (intracellular)
   Genes: TM1040_0074 or TM1040_0096 or TM1040_2655 or TM1040_3321 or TM1040_3381 or TM1040_3621
   KEGG R00711

30. Acetate:CoA ligase (ADP-forming) (MNXR9724_i), EC 6.2.1.13
   CoA + acetate + ATP <=> acetyl-CoA(4-) + ADP + phosphate  (intracellular)
   Genes: TM1040_0735 or TM1040_1489
   KEGG R00229

31. acetyl-CoA:3-methyl-2-oxobutanoate C-acetyltransferase (thioester-hydrolysing, carboxymethyl-forming) (MNXR3135_i), EC 2.3.3.13, 4.1.3.12
   H2O + acetyl-CoA(4-) + 3-methyl-2-oxobutanoate <=> H(+) + CoA + (2S)-2-isopropylmalate(2-)  (intracellular)
   Genes: TM1040_1154 or TM1040_2282 or MetaCyc_GHCT_1173_MONOMER or MetaCyc_GHCT_2322_MONOMER
   KEGG R01213

32. Acetyl-CoA:carbon-dioxide ligase (ADP-forming) (MNXR358_i), EC 6.4.1.2
   H(+) + malonyl-CoA(5-) + ADP + phosphate <=> acetyl-CoA(4-) + ATP + bicarbonate  (intracellular)
   Genes: TM1040_1517 or TM1040_1518 or TM1040_2676 or TM1040_3160 or TM1040_3257
   KEGG R00742

33. Acetyl-CoA:formate C-acetyltransferase (MNXR4175_i), EC 1.97.1.4, 2.3.1.54
   CoA + pyruvate <=> acetyl-CoA(4-) + formate  (intracellular)
   Genes: TM1040_1077 or TM1040_1078 or TM1040_1079 or TM1040_1096 or TM1040_2736 or TM1040_2775 or TM1040_3504
   KEGG R00212

34. acetaldehyde:NAD+ oxidoreductase (CoA-acetylating) (MNXR353_i), EC 1.2.1.10
   H(+) + NADH(2-) + acetyl-CoA(4-) <=> CoA + acetaldehyde + NAD(+)  (intracellular)
   Genes: MetaCyc_GHCT_3385_MONOMER or MetaCyc_GHCT_3441_MONOMER or MetaCyc_GHCT_74_MONOMER or MetaCyc_GHCT_96_MONOMER or MetaCyc_GHCT_447_MONOMER or MetaCyc_GHCT_2700_MONOMER or MetaCyc_GHCT_2828_MONOMER
   KEGG R00228

35. enzyme N6-(dihydrolipoyl)lysine:NAD+ oxidoreductase (MNXR60456_i), EC 1.8.1.4
   H(+) + NADH(2-) + Enzyme N6-(lipoyl)lysine <=> dihydrolipoylprotein + NAD(+)  (intracellular)
   Genes: TM1040_1096 or TM1040_2775 or TM1040_3504 or TM1040_3510 or TM1040_3511 or TM1040_2776 or TM1040_2777 or TM1040_2778 or TM1040_1077 or TM1040_1078 or TM1040_1079 or TM1040_2736
   KEGG R07618

36. (R)-Lactaldehyde:NAD+ oxidoreductase (MNXR646_i), EC 1.1.1.21, 1.1.1.78, 1.1.1.79
   H(+) + NADH(2-) + methylglyoxal <=> NAD(+) + (R)-lactaldehyde  (intracellular)
   Genes: TM1040_0466
   KEGG R02527

37. (S)-Lactate:NAD+ oxidoreductase (MNXR3215_i), EC 1.1.1.27
   H(+) + NADH(2-) + pyruvate <=> (S)-lactate + NAD(+)  (intracellular)
   Genes: TM1040_0219 or TM1040_2026 or MetaCyc_GHCT_3383_MONOMER or MetaCyc_GHCT_3446_MONOMER
   KEGG R00703

38. (S)-lactaldehyde:NAD+ oxidoreductase (MNXR3204_i), EC 1.2.1.-, 1.2.1.21, 1.2.1.22
   H2O + (S)-lactaldehyde + NAD(+) <=> 2 H(+) + NADH(2-) + (S)-lactate  (intracellular)
   KEGG R01446

39. acetyl-CoA:phosphate acetyltransferase (MNXR4502_i), EC 2.3.1.8
   CoA + acetyl phosphate(2-) <=> acetyl-CoA(4-) + phosphate  (intracellular)
   Genes: MetaCyc_GHCT_1601_MONOMER
   KEGG R00230

40. ATP:acetate phosphotransferase (MNXR390_i), EC 2.7.2.1, 2.7.2.15
   acetyl phosphate(2-) + ADP <=> acetate + ATP  (intracellular)
   KEGG R00315

41. oxaloacetate carboxy-lyase (pyruvate-forming) (MNXR3932_i), EC 1.1.1.38, 1.1.1.40, 4.1.1.-, 4.1.1.3
   H(+) + oxaloacetate <=> CO(2) + pyruvate  (intracellular)
   Genes: TM1040_2028
   KEGG R00217, R00219

42. ATP:pyruvate,water phosphotransferase (MNXR4414_i), EC 2.7.9.2
   H2O + pyruvate + ATP <=> 2 H(+) + AMP + phosphoenolpyruvate + phosphate  (intracellular)
   Genes: TM1040_2516
   KEGG R00199

43. (S)-malate:NADP+ oxidoreductase (MNXR3468_i), EC 1.1.1.299, 1.1.1.82
   H(+) + oxaloacetate + NADPH <=> NADP(+) + (S)-malate  (intracellular)
   Genes: TM1040_3517 or MetaCyc_GHCT_3383_MONOMER or MetaCyc_GHCT_3446_MONOMER
   KEGG R00343

44. Succinate:ubiquinone oxidoreductase (MNXR35686_i), EC 1.3.5.1
   succinate(2-) + Ubiquinone <=> Ubiquinol + fumarate(2-)  (intracellular)
   Genes: TM1040_3525 or TM1040_3526 or TM1040_3527 or TM1040_3530
   KEGG R02164